acetaldehyde biosynthesis II

Organism: Beta vulgaris subsp. vulgaris
Source: SugarbeetCyc enzyme list, placed on PMN pathways by enzyme name (computationally predicted pathway/genome database)

Reaction steps:
1. H+ + pyruvate => acetaldehyde + CO2 (EC 4.1.1.1; RXN-6161)
   enzyme: pyruvate decarboxylase, encoded by BV8_181940_XSRA, BV5_103060_NJPG

Genes (2): BV8_181940_XSRA, BV5_103060_NJPG

Identifier: PWY-6330
Synonyms: PDH-bypass; ligt-dark transition acetaldehyde biosynthesis
Pathway class: Acetaldehyde Biosynthesis; Phytoalexin Biosynthesis
Expected taxonomic range: Viridiplantae
Expected taxonomic range: Viridiplantae
References: PMID 19698964, 16666209, 16665586, 19538397

Summary (from the reference record of this pathway):
Acetaldehyde is one of the products that are released by plants into the atmosphere. This compound is reactive and of immense interest to atmospheric chemists, who are not able to account for large amounts of biogenic acetaldehyde [PMID 19538397]. Two models that explain the biosynthesis of acetaldehyde have been proposed. According to the model depicted here, which is related to light-dark transition, acetaldehyde is produced as a correction for imbalance in the cytosolic and mitochondrial pyruvate concentrations. This pathway premises on the hypothesis that the acetaldehyde is synthesized in the leaf itself by the action of tissue localized pyruvate decarboxylase, which is usually present in the leaf veins and petioles [PMID 19698964]. This pathway is similar to the (pyruvate dehydrogenase) PDH-bypass pathway for acetaldehyde that has been studied in the context of pollen development.
